L-valine biosynthesis in Acidianus brierleyi

Class: Amino-acid biosynthesis. Proteins placed by automatic annotation (unreviewed entries).

Sub-pathway: L-valine from pyruvate
Step 2 of 4: ketol-acid reductoisomerase (NADP(+)) (EC 1.1.1.86); ketol-acid reductoisomerase [NAD(P)(+)] (EC 1.1.1.383); ketol-acid reductoisomerase (NAD(+)) (EC 1.1.1.382). Genes: ilvC (DFR85_09540, A0A2U9IFI1)
  (2R)-2,3-dihydroxy-3-methylbutanoate + NADP(+) = (2S)-2-acetolactate + NADPH + H(+) [RHEA:22068]
  (2R,3R)-2,3-dihydroxy-3-methylpentanoate + NADP(+) = (S)-2-ethyl-2-hydroxy-3-oxobutanoate + NADPH + H(+) [RHEA:13493]
  (2R)-2,3-dihydroxy-3-methylbutanoate + NAD(+) = (2S)-2-acetolactate + NADH + H(+) [RHEA:30627]
Step 3 of 4: dihydroxy-acid dehydratase (EC 4.2.1.9). Genes: ilvD (DFR85_01560, A0A2U9IBV4)
  (2R)-2,3-dihydroxy-3-methylbutanoate = 3-methyl-2-oxobutanoate + H2O [RHEA:24809]
  (2R,3R)-2,3-dihydroxy-3-methylpentanoate = (S)-3-methyl-2-oxopentanoate + H2O [RHEA:27694]

Not placed at a step:
Other members. Genes: DFR85_12555 (A0A2U9IGX6)
